Protein translocation > nucleus > nucleocytoplasmic transport > cargo receptor activities > transport karyopherin (TNPO3)
Prasinoderma coloniale, MapMan bin assignment (PLAZA 5.0)

Identifier: 23.5.1.2.15
Parent bin: Protein translocation > nucleus > nucleocytoplasmic transport > cargo receptor activities

Genes assigned to this bin (1):
- PRCOL_00006613
